A KEGG organism pathway
Organism: Corynebacterium rouxii (Prokaryotes > Bacteria > Actinomycetota > Corynebacterium)
Derived from the reference map by orthology, which does not show that the pathway is active here.
Only part of this genome's gene assignments is listed here.

## Reactions
Palmitoyl-CoA => Hexadecanoic acid. Palmitoyl-CoA + H2O <=> CoA + Hexadecanoic acid (R01274, EC 3.1.2.20). Catalysed by acyl-CoA thioesterase II: FRC0190_01410.
Links Stearoyl-CoA and Oleoyl-CoA. Stearoyl-CoA + NADPH + H+ + Oxygen <=> Oleoyl-CoA + NADP+ + 2 H2O (R12048, EC 1.14.19.-). Catalysed by NADPH-dependent stearoyl-CoA 9-desaturase: FRC0190_00703.

The pathway described above: Biosynthesis of unsaturated fatty acids - Corynebacterium rouxii
KEGG pathway crf01040
Class: Metabolism > Lipid metabolism
